# Vancomycin resistance - Heliorestis convoluta
KEGG pathway hcv01502
Organism: Heliorestis convoluta (Prokaryotes > Bacteria > Clostridia > Heliorestis)
Derived from the reference map by orthology, which does not show that the pathway is active here.
Class: Human Diseases > Drug resistance: antimicrobial

Genes:
* ddl (FTV88_0582): D-alanine--D-alanine ligase family protein [K01921; EC 6.3.2.4]
* FTV88_2259: D-alanine--D-alanine ligase [K01921; EC 6.3.2.4]
* FTV88_0927: alanine racemase [K01775; EC 5.1.1.1]
* FTV88_3035: alanine racemase [K01775; EC 5.1.1.1]
* murF (FTV88_1751): UDP-N-acetylmuramoyl-tripeptide--D-alanyl-D-alanine ligase family protein [K01929; EC 6.3.2.10]
* mraY (FTV88_1752): phospho-N-acetylmuramoyl-pentapeptide-transferase [K01000; EC 2.7.8.13]
* murG (FTV88_1755): undecaprenyldiphospho-muramoylpentapeptide beta-N-acetylglucosaminyltransferase [K02563; EC 2.4.1.227]
